Pathway: Apoptosis - Chrysemys picta (western painted turtle)
KEGG pathway cpic04210
Organism: Chrysemys picta (western painted turtle) (Eukaryotes > Animals > Reptiles > Testudines)
Genes are placed on KEGG's reference pathway by orthology. The organism may not use every step.
Class: Cellular Processes > Cell growth and death

## Interactions and regulation (reference wiring, genes placed by orthology)
TNFSF10 activates 101944874 [TNFRSF10A_B]/101954090 [TNFRSF10A_B].
101944874 [TNFRSF10A_B]/101954090 [TNFRSF10A_B] activates FADD.
FADD activates CASP8/101934828 [CASP8] and 101941379 [CASP10].
101941379 [CASP10] activates BID.
CASP8/101934828 [CASP8] activates CASP6, CASP3, CASP7/101949026 [CASP7] and BID.
CASP6 inhibits LMNB2/LMNB1/101932735 [LMNA] and ACTL8 group (ACTL8, ACTG1, ACTB, ACTBL2, 101940460 [ACTB_G1], 101948091 [ACTB_G1]).
CASP7/101949026 [CASP7] inhibits PARP1 group (PARP1, PARP2, PARP4, PARP3) and ACTL8 group.
CASP3 inhibits SPTAN1, PARP1 group, DFFA and ACTL8 group.
FASLG activates FAS.
FAS activates FADD and DAXX.
DAXX activates MAP3K5.
MAP3K5 activates MAPK8/MAPK10/MAPK9 by phosphorylation.
MAPK8/MAPK10/MAPK9 inhibits BCL2L1 and BCL2 by phosphorylation.
MAPK8/MAPK10/MAPK9 activates BID.
MAPK8/MAPK10/MAPK9 activates BAD, JUN and FOS by phosphorylation.
BAD inhibits BCL2.
BCL2 inhibits BAX and BAK1.
BCL2L1 inhibits BAX and BAK1.
FOS induces expression of TP53, FAS, FASLG and BCL2L11.
JUN induces expression of TP53, FAS, FASLG and BCL2L11.
CFLAR inhibits CASP8/101934828 [CASP8] and 101941379 [CASP10].
The complex of TRAF2/101946577 [TRAF2] + ERN1/ERN2 activates MAP3K5.
EIF2AK3 phosphorylates EIF2S1.
EIF2S1 activates ATF4.
ATF4 induces expression of DDIT3.
DDIT3 indirectly inhibits BCL2L1 and BCL2.
Calcium cation activates CAPN1/CAPN11/CAPN2.
101952170 [NOL3] represses expression of CASP8/101934828 [CASP8].
101932313 [GZMB] inhibits TUBA1B group (TUBA1B, TUBA1C, TUBA4A, 101930967 [TUBA], 101933308 [TUBA], 101938251 [TUBA], 101938527 [TUBA], 101939240 [TUBA], 101941743 [TUBA], 101946674 [TUBA], 101947492 [TUBA], 101947498 [TUBA], 101947964 [TUBA]), MCL1, LMNB2/LMNB1/101932735 [LMNA], PARP1 group and DFFA.
101932313 [GZMB] activates CASP3, CASP7/101949026 [CASP7], CASP8/101934828 [CASP8] and BID.
TNF activates TNFRSF1A.
TNFRSF1A activates the complex of FADD + TRADD and the complex of TRAF2/101946577 [TRAF2] + RIPK1 + TRADD.
The complex of FADD + TRADD activates CASP8/101934828 [CASP8] and 101941379 [CASP10].
TRAF2/101946577 [TRAF2] activates DAB2IP and MAP3K14.
DAB2IP activates MAP3K5.
MAP3K14 activates CHUK/IKBKB/IKBKG by phosphorylation.
CHUK/IKBKB/IKBKG phosphorylates NFKBIA.
NFKBIA dissociates from NFKB1/RELA.
NFKB1/RELA induces expression of PTPN13, CFLAR, XIAP group (XIAP, BIRC5, 101948146 [BIRC2_3], 101942470 [BIRC5]), GADD45A/GADD45B/GADD45G, TRAF1/TRAF2/101946577 [TRAF2], BCL2L1 and BCL2A1.
The complex of CASP2 + PIDD1 activates BID.
CTSB group (CTSB, CTSC, CTSD, CTSF, CTSH, CTSK, CTSL, CTSZ, 101953135 [CTSD], 101953906 [CTSK], 101930955 [CTSL], 101933916 [CTSW], 101950436 [CTSW]) inhibits BCL2L1, BCL2 and XIAP group.
CTSB group activates BID.
XIAP group inhibits CASP9, CASP3 and CASP7/101949026 [CASP7].
CASP9 inhibits PARP1 group.
CASP9 activates CASP6, CASP3 and CASP7/101949026 [CASP7].
MCL1 inhibits BCL2L11.
BCL2L11 inhibits BCL2L1 and BCL2.
BCL2L11 activates BAX.
DIABLO/101937597 [DIABLO] inhibits XIAP group.
SEPTIN4 inhibits XIAP group.
HTRA2 inhibits XIAP group.
ATM activates TP53 by phosphorylation.
TP53 induces expression of BAK1, BAX, PIDD1, BID, APAF1, FAS, 101944874 [TNFRSF10A_B]/101954090 [TNFRSF10A_B], 101950846 [BBC3] and PMAIP1.
PMAIP1 inhibits BCL2 and BCL2L1.
101950846 [BBC3] inhibits BCL2 and BCL2L1.
101947485 [CYC] activates CASP9.
101947485 [CYC] binds APAF1.
APAF1 activates CASP9.
NGF activates NTRK1.
NTRK1 indirectly activates PIK3CD group (PIK3CD, PIK3CA, PIK3CB, PIK3R2, PIK3R3, PIK3R1) and HRAS group (HRAS, KRAS, NRAS, 101951310 [KRAS]).
HRAS group activates RAF1.
RAF1 activates MAP2K1/MAP2K2 by phosphorylation.
MAP2K1/MAP2K2 activates MAPK1/MAPK3 by phosphorylation.
MAPK1/MAPK3 indirectly induces expression of BCL2.
PIK3CD group activates Phosphatidylinositol-3,4,5-trisphosphate.
Phosphatidylinositol-3,4,5-trisphosphate activates PDPK1.
PDPK1 activates AKT1/AKT2/AKT3 by phosphorylation.
AKT1/AKT2/AKT3 inhibits BAD by phosphorylation.
AKT1/AKT2/AKT3 activates CHUK/IKBKB/IKBKG by phosphorylation.
CSF2RB/101950803 [CSF2RB]/103307570 [CSF2RB] activates HRAS group.
CSF2RB/101950803 [CSF2RB]/103307570 [CSF2RB] indirectly activates PIK3CD group.

## Genes
PIK3CD (101934126): phosphatidylinositol 4,5-bisphosphate 3-kinase catalytic subunit delta isoform [K00922; EC 2.7.1.153]
PIK3CA (101935421): phosphatidylinositol 4,5-bisphosphate 3-kinase catalytic subunit alpha isoform isoform X1 [K00922; EC 2.7.1.153]
PIK3CB (101940315): phosphatidylinositol 4,5-bisphosphate 3-kinase catalytic subunit beta isoform isoform X1 [K00922; EC 2.7.1.153]
ENDOG (101947680): endonuclease G, mitochondrial [K01173]
CTSC (101935953): dipeptidyl peptidase 1 [K01275; EC 3.4.14.1]
101932313: duodenase-1-like [K01353; EC 3.4.21.79]
CTSB (101943093): cathepsin B isoform X1 [K01363; EC 3.4.22.1]
101930955: cathepsin L [K01365; EC 3.4.22.15]
CTSL (101944587): cathepsin L [K01365; EC 3.4.22.15]
CTSH (101936196): cathepsin H [K01366; EC 3.4.22.16]
CAPN1 (101935497): calpain-1 catalytic subunit [K01367; EC 3.4.22.52]
CAPN11 (101953330): calpain-11 [K01367; EC 3.4.22.52]
101953906: cathepsin K [K01371; EC 3.4.22.38]
CTSK (101954188): cathepsin K [K01371; EC 3.4.22.38]
CTSF (101935122): cathepsin F [K01373; EC 3.4.22.41]
101953135: cathepsin D [K01379; EC 3.4.23.5]
CTSD (101953957): cathepsin D isoform X2 [K01379; EC 3.4.23.5]
APAF1 (101942057): apoptotic protease-activating factor 1 isoform X1 [K02084]
BAD (101939860): Bcl-2-antagonist of cell death [K02158]
BAX (101948093): apoptosis regulator BAX [K02159]
BCL2 (101937209): apoptosis regulator Bcl-2 isoform X1 [K02161]
BCL2A1 (101935189): hematopoietic Bcl-2-related protein A1 [K02162]
CASP2 (101938497): caspase 2 [K02186; EC 3.4.22.55]
CASP3 (101948246): caspase-3 isoform X1 [K02187; EC 3.4.22.56]
DAXX (101949467): death-associated protein 6 [K02308]
DFFA (101952323): DNA fragmentation factor, 45 kD, alpha subunit [K02310]
DFFB (101936189): DNA fragmentation factor, 40 kD, beta subunit [K02311; EC 3.-.-.-]
FADD (101944927): FAS-associated death domain protein [K02373]
PTPN13 (101936258): tyrosine-protein phosphatase non-receptor type 13 [K02374]
MCL1 (101937549): myeloid leukemia cell differntiation protein MCL-1 [K02539]
NFKB1 (101935476): nuclear factor NF-kappa-B p105 subunit [K02580]
NGF (101952420): nerve growth factor, beta [K02582]
PIK3R2 (101945673): phosphatidylinositol 3-kinase regulatory subunit beta isoform X1 [K02649]
PIK3R3 (101947423): phosphatidylinositol 3-kinase regulatory subunit gamma isoform X1 [K02649]
PIK3R1 (101953817): phosphatidylinositol 3-kinase regulatory subunit alpha isoform X1 [K02649]
HRAS (101937663): GTPase HRas [K02833]
RIPK1 (101949964): receptor-interacting serine/threonine-protein kinase 1 isoform X1 [K02861; EC 2.7.11.1]
TNF (101949059): tumor necrosis factor [K03156]
TNFRSF1A (101951781): tumor necrosis factor receptor superfamily member 1A isoform X1 [K03158]
TRADD (101942962): tumor necrosis factor receptor type 1-associated DEATH domain protein [K03171]
TRAF1 (101931215): TNF receptor-associated factor 1 [K03172]
TRAF2 (101933518): TNF receptor-associated factor 2 isoform X1 [K03173; EC 2.3.2.27]
101946577: TNF receptor-associated factor 1-like isoform X2 [K03173; EC 2.3.2.27]
NTRK1 (101934097): neurotrophic tyrosine kinase receptor type 1 [K03176; EC 2.7.10.1]
EIF2S1 (101951455): translation initiation factor 2 subunit 1 [K03237]
CAPN2 (101940996): calpain-2 catalytic subunit [K03853; EC 3.4.22.53]
RAF1 (101933019): RAF proto-oncogene serine/threonine-protein kinase [K04366; EC 2.7.11.1]
MAP2K1 (101949355): mitogen-activated protein kinase kinase 1 [K04368; EC 2.7.12.2]
MAP2K2 (101938330): mitogen-activated protein kinase kinase 2 [K04369; EC 2.7.12.2]
MAPK1 (101936664): mitogen-activated protein kinase 1 isoform X2 [K04371; EC 2.7.11.24]
MAPK3 (101937531): mitogen-activated protein kinase 3 isoform X1 [K04371; EC 2.7.11.24]
ATF4 (101952513): cyclic AMP-dependent transcription factor ATF-4 [K04374]
FOS (101937366): proto-oncogene c-Fos [K04379]
FASLG (101951265): tumor necrosis factor ligand superfamily member 6 [K04389]
FAS (101938109): tumor necrosis factor receptor superfamily member 6 [K04390]
CASP6 (101932940): caspase 6 [K04396; EC 3.4.22.59]
CASP7 (101936900): caspase 7 [K04397; EC 3.4.22.60]
101949026: caspase 7 [K04397; EC 3.4.22.60]
CASP8 (101934006): caspase-8 [K04398; EC 3.4.22.61]
101934828: caspase-8-like [K04398; EC 3.4.22.61]
CASP9 (101944555): LOW QUALITY PROTEIN: caspase-9 [K04399; EC 3.4.22.62]
101941379: caspase 10 [K04400; EC 3.4.22.63]
GADD45A (101933443): growth arrest and DNA damage-inducible protein GADD45 alpha [K04402]
GADD45B (101945211): growth arrest and DNA damage-inducible protein GADD45 beta [K04402]
GADD45G (101945778): growth arrest and DNA damage-inducible protein GADD45 gamma [K04402]
MAP3K5 (101943963): mitogen-activated protein kinase kinase kinase 5 [K04426; EC 2.7.11.25]
MAPK8 (101931056): mitogen-activated protein kinase 8 isoform X1 [K04440; EC 2.7.11.24]
MAPK10 (101936886): mitogen-activated protein kinase 10 isoform X1 [K04440; EC 2.7.11.24]
MAPK9 (101952425): mitogen-activated protein kinase 9 isoform X1 [K04440; EC 2.7.11.24]
JUN (101930786): transcription factor AP-1 [K04448]
TP53 (101942845): cellular tumor antigen p53 [K04451]
DDIT3 (101947222): DNA damage-inducible transcript 3 protein [K04452]
AKT1 (101944155): RAC serine/threonine-protein kinase [K04456; EC 2.7.11.1]
AKT2 (101946335): RAC serine/threonine-protein kinase [K04456; EC 2.7.11.1]
AKT3 (101946510): RAC serine/threonine-protein kinase [K04456; EC 2.7.11.1]
MAP3K14 (101932285): mitogen-activated protein kinase kinase kinase 14 [K04466; EC 2.7.11.25]
CHUK (101931080): inhibitor of nuclear factor kappa-B kinase subunit alpha [K04467; EC 2.7.11.10]
BCL2L1 (101950816): bcl-2-like protein 1 [K04570]
TNFSF10 (101952595): tumor necrosis factor ligand superfamily member 10 isoform X1 [K04721]
101944874: tumor necrosis factor receptor superfamily member 10A [K04722]
101954090: tumor necrosis factor receptor superfamily member 6-like isoform X2 [K04722]
CFLAR (101941100): CASP8 and FADD-like apoptosis regulator [K04724]
XIAP (101937031): E3 ubiquitin-protein ligase XIAP [K04725; EC 2.3.2.27]
BID (101936235): BH3-interacting domain death agonist [K04726]
AIFM1 (101940981): apoptosis-inducing factor 1, mitochondrial isoform X1 [K04727; EC 1.-.-.-]
ATM (101949002): serine-protein kinase ATM isoform X1 [K04728; EC 2.7.11.1]
NFKBIA (101937790): NF-kappa-B inhibitor alpha [K04734]
RELA (101933001): transcription factor p65 isoform X2 [K04735]
101950803: cytokine receptor common subunit beta-like [K04738]
CSF2RB (101952438): cytokine receptor common subunit beta [K04738]
103307570: cytokine receptor common subunit beta-like [K04738]
ITPR1 (101945436): inositol 1,4,5-trisphosphate receptor type 1 isoform X3 [K04958]
ITPR2 (101931123): LOW QUALITY PROTEIN: inositol 1,4,5-trisphosphate receptor type 2 [K04959]
ITPR3 (101935702): LOW QUALITY PROTEIN: inositol 1,4,5-trisphosphate receptor type 3 [K04960]
ACTL8 (101931728): actin-like protein 8 isoform X1 [K05692]
ACTG1 (101940236): actin, cytoplasmic 2 [K05692]
101940460: actin, cytoplasmic type 5-like [K05692]
ACTB (101941176): actin, cytoplasmic 1 [K05692]
101948091: actin, cytoplasmic type 5 [K05692]
ACTBL2 (101953083): LOW QUALITY PROTEIN: beta-actin-like protein 2 [K05692]
SPTAN1 (101930916): spectrin alpha, non-erythrocytic (fodrin) [K06114]
PDPK1 (101943277): 3-phosphoinositide-dependent protein kinase 1 isoform X6 [K06276; EC 2.7.11.1]
IKBKB (101945515): inhibitor of nuclear factor kappa-B kinase subunit beta [K07209; EC 2.7.11.10]
IKBKG (101942490): inhibitor of nuclear factor kappa-B kinase subunit gamma [K07210]
101930967: tubulin alpha-1A chain [K07374]
101933308: tubulin alpha-3 chain isoform X1 [K07374]
TUBA1B (101935697): tubulin alpha-1B chain isoform X1 [K07374]
TUBA1C (101935976): tubulin alpha-1C chain [K07374]
101938251: tubulin alpha-4 chain [K07374]
101938527: tubulin alpha-8 chain isoform X1 [K07374]
101939240: tubulin alpha-3 chain isoform X1 [K07374]
101941743: tubulin alpha-8 chain isoform X1 [K07374]
101946674: tubulin alpha-3 chain-like isoform X1 [K07374]
101947492: tubulin alpha-3 chain-like isoform X1 [K07374]
101947498: tubulin alpha-3 chain-like isoform X1 [K07374]
TUBA4A (101947524): tubulin alpha-4A chain isoform X1 [K07374]
101947964: tubulin alpha-1D chain [K07374]
LMNB2 (101931000): lamin B [K07611]
LMNB1 (101938793): lamin B [K07611]
101936998: perforin-1-like [K07818]
KRAS (101940651): GTPase KRas isoform X1 [K07827]
101951310: GTPase HRas-like isoform X1 [K07827]
NRAS (101949923): GTPase NRas [K07828]
CTSZ (101938312): cathepsin X [K08568; EC 3.4.18.1]
101933916: cathepsin W-like isoform X1 [K08569; EC 3.4.22.-]
101950436: cathepsin W [K08569; EC 3.4.22.-]
HTRA2 (101936375): HtrA serine peptidase 2 [K08669; EC 3.4.21.108]
BIRC5 (101941733): baculoviral IAP repeat-containing protein 5 [K08731]
101942470: baculoviral IAP repeat-containing protein 5.1-like [K08731]
101947485: cytochrome c [K08738]
ERN1 (101941243): serine/threonine-protein kinase/endoribonuclease IRE1 [K08852; EC 2.7.11.1, 3.1.26.-]
ERN2 (101943085): serine/threonine-protein kinase/endoribonuclease IRE1 [K08852; EC 2.7.11.1, 3.1.26.-]
EIF2AK3 (101947852): eukaryotic translation initiation factor 2-alpha kinase 3 [K08860; EC 2.7.11.1]
PIDD1 (101931849): p53-induced death domain-containing protein 1 [K10130]
PMAIP1 (101953262): phorbol-12-myristate-13-acetate-induced protein 1 [K10131]
101950846: uncharacterized protein LOC101950846 [K10132]
DIABLO (101935743): diablo IAP-binding mitochondrial protein [K10522]
101937597: diablo IAP-binding mitochondrial protein-like [K10522]
PARP2 (101945278): LOW QUALITY PROTEIN: poly [ADP-ribose] polymerase 2 [K10798, K28005; EC 2.4.2.-, 2.4.2.30]
PARP4 (101946900): protein mono-ADP-ribosyltransferase PARP4 isoform X3 [K10798; EC 2.4.2.-]
PARP3 (101952995): protein mono-ADP-ribosyltransferase PARP3 isoform X1 [K10798; EC 2.4.2.-]
101932735: lamin-L(III)-like isoform X1 [K12641]
BAK1 (101935419): bcl-2 homologous antagonist/killer [K14021]
101948146: inhibitor of apoptosis protein-like [K16060]
BCL2L11 (101936011): Bcl-2-like protein 11 [K16341]
SEPTIN4 (101953061): septin-4 isoform X4 [K16943]
DAB2IP (101949935): disabled homolog 2-interacting protein [K19901]
PARP1 (101933047): poly [ADP-ribose] polymerase 1 [K24070; EC 2.4.2.30]
101952170: nucleolar protein 3 [K28177]
